A KEGG organism pathway
Organism: Candidatus Nasuia deltocephalinicola (Prokaryotes > Bacteria > Betaproteobacteria > Nasuia)
Genes are placed on KEGG's reference pathway by orthology. The organism may not use every step.
Only part of this genome's gene assignments is listed here.

[Genes]
dnaK (NASALF_130): molecular chaperone DnaK [K04043]
gorEL (NASALF_056): chaperonin GroEL [K04077; EC 5.6.1.7]

The pathway described above: RNA degradation - Candidatus Nasuia deltocephalinicola
KEGG pathway ndl03018
Class: Genetic Information Processing > Folding, sorting and degradation
